Methionine Metabolism in Rhizobium etli CFN 42
Subsystem of EMBL GEMs Rhizobium etli CFN 42, a genome-scale metabolic model of Rhizobium etli CFN 42. It holds 21 reactions and 15 genes.
The model file names no subsystems; reactions are grouped by the subsystem or pathway that their identifiers have in BiGG, VMH, KEGG or MetaCyc, so a group may be only a fragment of its pathway.

- Acetyl-CoA + L-Homoserine <-> CoA + O Acetyl L homoserine in the cytosol. Homoserine O trans acetylase (EC 2.3.1.31), encoded by WP_011424904.1 or WP_020922563.1.
- Hydrogen sulfide + O Acetyl L homoserine -> Acetate + H+ + L-Homocysteine in the cytosol. O acetylhomoserine  thiol  lyase (EC 2.5.1.49), encoded by WP_011424904.1 or WP_011428766.1.
- S-Adenosyl-L-homocysteine + H2O <-> Adenosine + L-Homocysteine in the cytosol. Adenosylhomocysteinase (EC 3.3.1.1), encoded by WP_011423435.1.
- S-Adenosyl-L-methionine + L-Homocysteine -> S-Adenosyl-L-homocysteine + H+ + L-Methionine in the cytosol. Homocysteine S-methyltransferase (EC 2.1.1.10), encoded by WP_011427789.1.
- S-Adenosyl-L-homocysteine + H2O -> Adenine + S-Ribosyl-L-homocysteine in the cytosol. S-adenosylhomocysteine nucleosidase (EC 3.2.2.9), encoded by WP_011423682.1.
- S-Adenosyl-L-methionine + Cytosine <-> S-Adenosyl-L-homocysteine + H+ + 5-Methylcytosine in the cytosol. Cytosine 5 methyltransferase (EC 2.1.1.37), no gene assigned.
- ATP + H2O + L-Methionine -> S-Adenosyl-L-methionine + Phosphate + Diphosphate in the cytosol. Methionine adenosyltransferase (EC 2.5.1.6), encoded by WP_011423752.1.
- H2O + L-Methionine -> 2-Oxobutanoate + Ammonium + Methanethiol in the cytosol. Methionine g lyase (EC 4.4.1.11), encoded by WP_011428331.1.
- Hydrogen peroxide + L-Methionine -> H2O + L-Methionine Sulfoxide in the cytosol. Methionine oxidation (spontaneous), spontaneous (no gene).
- L-Methionine Sulfoxide + Reduced thioredoxin -> H2O + L-Methionine + Oxidized thioredoxin in the cytosol. L-methionine-S-oxide reductase (EC 1.8.4.14), encoded by WP_011427574.1 or WP_011427870.1 or (WP_004672616.1 and WP_011427870.1).
- Hydrogen peroxide + L-Methionine -> H2O + L-methionine-R-sulfoxide in the cytosol. Methionine oxidation 2 (spontaneous), spontaneous (no gene).
- L-methionine-R-sulfoxide + Reduced thioredoxin -> H2O + L-Methionine + Oxidized thioredoxin in the cytosol. L-methionine-R-sulfoxide reductase (EC 1.8.4.14), encoded by WP_011424586.1 or WP_011427870.1 or (WP_004672616.1 and WP_011424586.1).
- 5-Methyltetrahydrofolate + L-Homocysteine -> H+ + L-Methionine + 5,6,7,8-Tetrahydrofolate in the cytosol. Methionine synthase (EC 2.1.1.13), encoded by WP_042118777.1.
- 5-Methyltetrahydrofolate + L-Homocysteine -> L-Methionine + 5,6,7,8-Tetrahydrofolate in the cytosol. METS (EC 2.1.1.13), encoded by WP_042118777.1.
- L-Cysteine + O Acetyl L homoserine -> Acetate + L-Cystathionine + H+ in the cytosol. Metb1 (EC 2.5.1.48), encoded by WP_011428766.1.
- L-Cystathionine + H2O -> 2-Oxobutanoate + L-Cysteine + Ammonium in the cytosol. Cystathionine g lyase (EC 4.4.1.1), encoded by WP_011428766.1.
- L-Cysteine + O-Succinyl-L-homoserine -> L-Cystathionine + H+ + Succinate in the cytosol. O-succinylhomoserine lyase (L-cysteine) (EC 2.5.1.48), encoded by WP_011424904.1 or WP_011428766.1.
- L-Cystathionine + H2O -> L-Homocysteine + Ammonium + Pyruvate in the cytosol. Cystathionine b-lyase (EC 4.4.1.8), encoded by WP_011424904.1 or WP_011425181.1.
- L-Homoserine + Succinyl-CoA -> CoA + O-Succinyl-L-homoserine in the cytosol. Homoserine O-succinyltransferase (EC 2.3.1.46), encoded by WP_020922563.1.
- Hydrogen sulfide + O-Succinyl-L-homoserine -> H+ + L-Homocysteine + Succinate in the cytosol. O-succinylhomoserine lyase (H2S) (EC 2.5.1.48), encoded by WP_011424904.1 or WP_011428766.1.
- H2O + O-Succinyl-L-homoserine -> 2-Oxobutanoate + H+ + Ammonium + Succinate in the cytosol. O succinylhomoserine lyase  elimination   reversible (EC 4.2.99.9), encoded by WP_011428098.1 or WP_011428766.1.